MapMan bin: RNA processing > messenger ribonucleoparticle (mRNP) export > TREX/THO mRNP trafficking complex > mRNA export adaptor activities
Species: Aegilops tauschii
Database: MapMan bin assignment (PLAZA 5.0)
Identifier: 16.10.1.2
Parent bin: RNA processing > messenger ribonucleoparticle (mRNP) export > TREX/THO mRNP trafficking complex
Child terms with annotated genes: RNA processing > messenger ribonucleoparticle (mRNP) export > TREX/THO mRNP trafficking complex > mRNA export adaptor activities > mRNA-binding adaptor (ALY/Tho4) (5); RNA processing > messenger ribonucleoparticle (mRNP) export > TREX/THO mRNP trafficking complex > mRNA export adaptor activities > UAP56-associated factor (UIEF) (1)

RNA processing > messenger ribonucleoparticle (mRNP) export > TREX/THO mRNP trafficking complex > mRNA export adaptor activities > mRNA-binding adaptor (ALY/Tho4) (5):
- AET2Gv20111700
- AET2Gv20497500
- AET4Gv20284400
- AET5Gv20401500
- AET7Gv20517300

RNA processing > messenger ribonucleoparticle (mRNP) export > TREX/THO mRNP trafficking complex > mRNA export adaptor activities > UAP56-associated factor (UIEF) (1):
- AET6Gv20712200
